Organism: Zea mays
Source: MapMan bin assignment (PLAZA 5.0)

Genes assigned to this bin (1):
- LOC542459 (formaldehyde dehydrogenase homolog 1)

MapMan bin: Protein modification > S-nitrosylation > S-nitrosoglutathione reductase (GSNOR)
Identifier: 18.7.1
Parent bin: Protein modification > S-nitrosylation
